Calcium signaling pathway - Vidua chalybeata (village indigobird)
KEGG pathway vcha04020
Organism: Vidua chalybeata (village indigobird) (Eukaryotes > Animals > Birds > Passeriformes)
Genes are placed on KEGG's reference pathway by orthology. The organism may not use every step.
Only part of this genome's gene assignments is listed here.
Class: Environmental Information Processing > Signal transduction

Interactions and regulation (reference wiring, genes placed by orthology):
  SLC8A1/SLC8A3/SLC8A2 is linked to Sodium cation and Calcium cation (relation type not given).
  Calcium cation is linked to PLCD1/PLCD4/PLCD3 and MCU (relation type not given).
  PLCD1/PLCD4/PLCD3 is linked to ITPR1/ITPR2 via D-myo-Inositol 1,4,5-trisphosphate.
  PLCD1/PLCD4/PLCD3 is linked to PRKCA/PRKCB via Diacylglycerol.
  ITPR1/ITPR2 is linked to Calcium cation (relation type not given).
  PRKCA/PRKCB is linked to Calcium cation (relation type not given).
  CHRM3 group (CHRM3, CHRM5, ADRB1, DRD1, HRH2, HTR5A, HTR6, HTR7, ADORA2A, ADORA2B, 128787486 [HRH2], 128790663 [HTR5], 128787043 [HTR7]) activates GNAS/GNAL.
  GNAS/GNAL activates ADCY1 group (ADCY1, ADCY2, ADCY7, ADCY8, ADCY9).
  ADCY1 group is linked to PRKACB via 3',5'-Cyclic AMP.
  PRKACB inhibits PLN by phosphorylation.
  PLN inhibits ATP2A1/ATP2A2/ATP2A3.
  ATP2A1/ATP2A2/ATP2A3 is linked to Calcium cation (relation type not given).
  ATP2B1 group (ATP2B1, ATP2B2, ATP2B4, ATP2B3) is linked to Calcium cation (relation type not given).
  STIM1/STIM2 activates ORAI1/ORAI2.
  ORAI1/ORAI2 is linked to Calcium cation (relation type not given).
  SLN inhibits ATP2A1/ATP2A2/ATP2A3.
  The complex of VDAC1/VDAC2/VDAC3 + SLC25A6/SLC25A4/SLC25A5 is linked to Calcium cation (relation type not given).
  CACNA1C/CACNA1D/CACNA1S is linked to Calcium cation (relation type not given).
  CACNA1C/CACNA1D/CACNA1S activates RYR1/RYR2/RYR3.
  RYR1/RYR2/RYR3 is linked to Calcium cation (relation type not given).
  CACNA1A/CACNA1B/CACNA1E is linked to Calcium cation (relation type not given).
  CACNA1G/CACNA1H is linked to Calcium cation (relation type not given).
  CHRNA7 group (CHRNA7, GRIN2A, GRIN2C, GRIN2D, GRIN3B, P2RX3, P2RX4, P2RX5, P2RX6, 128781606 [CHRNA7]) is linked to Calcium cation (relation type not given).
  PHKG1 group (PHKG1, PHKA2, PHKB, PHKA1) binds CALM2 group (CALM2, CALM1, CALML4, 128788272 [CALM]).
  CALM2 group activates MYLK/MYLK3, PDE1A/PDE1C/PDE1B and ADCY1/ADCY8.
  CALM2 group is linked to Calcium cation (relation type not given).
  CALM2 group binds NOS1/NOS2.
  PPP3CA group (PPP3CA, PPP3CB, PPP3CC, PPP3R1) binds CALM2 group.
  PPP3CA group activates NFATC1/NFATC3 by dephosphorylation.
  CAMK1D group (CAMK1D, CAMK1, CAMK1G, CAMK2D, CAMK2G, CAMK2A, CAMK2B, CAMK4, 128800645 [CAMK4]) binds CALM2 group.
  EGF group (EGF, PDGFA, PDGFD, PDGFC, FGF1, FGF10, FGF9, FGF5, FGF6, FGF3, FGF4, FGF8, FGF7, FGF16, FGF18, FGF23, VEGFA, VEGFD, VEGFC, NGF, HGF) activates EGFR group (EGFR, ERBB2, ERBB3, ERBB4, PDGFRA, PDGFRB, FGFR1, FGFR2, FGFR3, FGFR4, FLT1, FLT4, KDR, NTRK1, NTRK2, NTRK3, MET, MST1R, RET, 128794988 [FLT1]).
  EGFR group activates PLCG1/PLCG2/128792415 [PLCG1].
  PLCG1/PLCG2/128792415 [PLCG1] is linked to ITPR1/ITPR2 via D-myo-Inositol 1,4,5-trisphosphate.
  PLCG1/PLCG2/128792415 [PLCG1] is linked to PRKCA/PRKCB via Diacylglycerol.
  F2R group (F2R, BDKRB2, CHRM2, CHRM3, ADRA1A, ADRA1B, ADRA1D, HRH1, HTR2A, HTR2B, HTR2C, AGTR1, GRPR, CCKAR, CXCR4, EDNRA, NTSR1, TACR1, AVPR1A, AVPR1B, OXTR, LHCGR, PTGFR, TBXA2R, PTAFR, TRHR, CYSLTR1, CYSLTR2, GRM5, 128796881 [TRHR]) activates GNA11/128781640 [GNAQ].
  GNA11/128781640 [GNAQ] activates PLCB4/PLCB1/PLCB2.
  PLCB4/PLCB1/PLCB2 is linked to ITPR1/ITPR2 via D-myo-Inositol 1,4,5-trisphosphate.
  PLCB4/PLCB1/PLCB2 is linked to PRKCA/PRKCB via Diacylglycerol.
  PTK2B is linked to Calcium cation (relation type not given).
  SPHK1 is linked to Sphingosine 1-phosphate (relation type not given).
  1-Phosphatidyl-1D-myo-inositol 3,5-bisphosphate is linked to TPCN1/TPCN2 and MCOLN1/MCOLN2 (relation type not given).
  MCOLN1/MCOLN2 is linked to Calcium cation (relation type not given).
  TPCN1/TPCN2 is linked to Calcium cation (relation type not given).
  ITPKB/ITPKA is linked to Calcium cation (relation type not given).

Genes:
  ASPH (128798982): aspartate beta-hydroxylase [K00476; EC 1.14.11.16]
  PHKG1 (128798055): phosphorylase kinase gamma subunit [K00871; EC 2.7.11.19]
  MYLK (128790704): myosin-light-chain kinase [K00907; EC 2.7.11.18]
  MYLK3 (128793434): myosin-light-chain kinase [K00907; EC 2.7.11.18]
  ITPKB (128785774): 1D-myo-inositol-triphosphate 3-kinase [K00911; EC 2.7.1.127]
  ITPKA (128789141): 1D-myo-inositol-triphosphate 3-kinase [K00911; EC 2.7.1.127]
  128792415: phosphatidylinositol phospholipase C, gamma-1 [K01116; EC 3.1.4.11]
  PLCG1 (128796780): phosphatidylinositol phospholipase C, gamma-1 [K01116; EC 3.1.4.11]
  CALM2 (128785013): calmodulin [K02183]
  128788272: calmodulin [K02183]
  CALM1 (128789424): calmodulin [K02183]
  CALML4 (128794928): calmodulin [K02183]
  NGF (128799581): nerve growth factor, beta [K02582]
  PRKCA (128797566): classical protein kinase C alpha type [K02677; EC 2.7.11.13]
  NTRK1 (128801203): neurotrophic tyrosine kinase receptor type 1 [K03176; EC 2.7.10.1]
  F2R (128781783): coagulation factor II (thrombin) receptor [K03914]
  BDKRB2 (128789645): bradykinin receptor B2 [K03916]
  CHRM2 (128788451): muscarinic acetylcholine receptor M2 [K04130]
  CHRM3 (128786448): muscarinic acetylcholine receptor M3 [K04131]
  CHRM5 (128789818): muscarinic acetylcholine receptor M5 [K04133]
  ADRA1A (128800987): adrenergic receptor alpha-1A [K04135]
  ADRA1B (128795895): adrenergic receptor alpha-1B [K04136]
  ADRA1D (128787574): adrenergic receptor alpha-1D [K04137]
  ADRB1 (128791714): adrenergic receptor beta-1 [K04141]
  DRD1 (128795709): dopamine receptor D1 [K04144]
  HRH1 (128794082): histamine receptor H1 [K04149]
  128787486: histamine receptor H2 [K04150]
  HRH2 (128795699): histamine receptor H2 [K04150]
  HTR2A (128784425): 5-hydroxytryptamine receptor 2 [K04157]
  HTR2B (128792775): 5-hydroxytryptamine receptor 2 [K04157]
  HTR2C (128795265): 5-hydroxytryptamine receptor 2 [K04157]
  128790663: 5-hydroxytryptamine receptor 5 [K04161]
  HTR5A (128796207): 5-hydroxytryptamine receptor 5 [K04161]
  HTR6 (128799042): 5-hydroxytryptamine receptor 6 [K04162]
  128787043: 5-hydroxytryptamine receptor 7 [K04163]
  HTR7 (128791430): 5-hydroxytryptamine receptor 7 [K04163]
  AGTR1 (128793146): angiotensin II receptor type 1 [K04166]
  GRPR (128784143): gastrin-releasing peptide receptor [K04169]
  CXCR4 (128791039): C-X-C chemokine receptor type 4 [K04189]
  CCKAR (128787138): cholecystokinin A receptor [K04194]
  EDNRA (128786975): endothelin receptor type A [K04197]
  NTSR1 (128796470): neurotensin receptor 1 [K04211]
  TACR1 (128800876): tachykinin receptor 1 [K04222]
  AVPR1A (128788404): arginine vasopressin receptor 1A [K04226]
  AVPR1B (128799401): arginine vasopressin receptor 1B [K04227]
  OXTR (128794108): oxytocin receptor [K04229]
  LHCGR (128785568): lutropin-choriogonadotropic hormone receptor [K04248]
  PTGFR (128792582): prostaglandin F receptor [K04262]
  TBXA2R (128800782): thromboxane A2 receptor [K04264]
  ADORA2A (128796952): adenosine receptor A2a [K04266]
  ADORA2B (128798024): adenosine receptor A2b [K04267]
  PTAFR (128799753): platelet-activating factor receptor [K04279]
  TRHR (128788665): thyrotropin-releasing hormone receptor [K04282]
  128796881: thyrotropin-releasing hormone receptor [K04282]
  CYSLTR1 (128795190): cysteinyl leukotriene receptor 1 [K04322]
  CYSLTR2 (128784057): cysteinyl leukotriene receptor 2 [K04323]
  CACNA1A (128782652): voltage-dependent calcium channel P/Q type alpha-1A [K04344]
  PRKACB (128792067): protein kinase A [K04345; EC 2.7.11.11]
  PPP3CA (128787111): serine/threonine-protein phosphatase 2B catalytic subunit [K04348; EC 3.1.3.16]
  PPP3CB (128791202): serine/threonine-protein phosphatase 2B catalytic subunit [K04348; EC 3.1.3.16]
  PPP3CC (128800986): serine/threonine-protein phosphatase 2B catalytic subunit [K04348; EC 3.1.3.16]
  EGF (128787593): epidermal growth factor [K04357]
  FGF10 (128782419): fibroblast growth factor [K04358]
  FGF9 (128784701): fibroblast growth factor [K04358]
  FGF5 (128786961): fibroblast growth factor [K04358]
  FGF6 (128787798): fibroblast growth factor [K04358]
  FGF3 (128789986): fibroblast growth factor [K04358]
  FGF4 (128790039): fibroblast growth factor [K04358]
  FGF8 (128791289): fibroblast growth factor [K04358]
  FGF7 (128794631): fibroblast growth factor [K04358]
  FGF16 (128795348): fibroblast growth factor [K04358]
  FGF18 (128795885): fibroblast growth factor [K04358]
  PDGFA (128796288): platelet-derived growth factor subunit A [K04359]
  NTRK2 (128802452): neurotrophic tyrosine kinase receptor type 2 [K04360; EC 2.7.10.1]
  EGFR (128788172): epidermal growth factor receptor [K04361; EC 2.7.10.1]
  FGFR1 (128800840): fibroblast growth factor receptor 1 [K04362; EC 2.7.10.1]
  PDGFRA (128786733): platelet-derived growth factor receptor alpha [K04363; EC 2.7.10.1]
  NFATC1 (128790318): nuclear factor of activated T-cells, cytoplasmic 1 [K04446]
  CAMK2D (128786635): calcium/calmodulin-dependent protein kinase (CaM kinase) II [K04515; EC 2.7.11.17]
  CAMK2G (128791253): calcium/calmodulin-dependent protein kinase (CaM kinase) II [K04515; EC 2.7.11.17]
  CAMK2A (128795574): calcium/calmodulin-dependent protein kinase (CaM kinase) II [K04515; EC 2.7.11.17]
  CAMK2B (128800889): calcium/calmodulin-dependent protein kinase (CaM kinase) II [K04515; EC 2.7.11.17]
  GRM5 (128783676): metabotropic glutamate receptor 5 [K04604]
  GNAS (128796517): guanine nucleotide-binding protein G(s) subunit alpha [K04632]
  GNAL (128790448): guanine nucleotide-binding protein G(olf) subunit alpha [K04633]
  128781640: guanine nucleotide-binding protein G(q) subunit alpha-like isoform X1 [K04634]
  GNA11 (128800526): guanine nucleotide-binding protein subunit alpha-11 [K04635]
  SPHK1 (128797725): sphingosine kinase [K04718; EC 2.7.1.91]
  128781606: nicotinic acetylcholine receptor alpha-7 [K04809]
  CHRNA7 (128794580): nicotinic acetylcholine receptor alpha-7 [K04809]
  CACNA1B (128798400): voltage-dependent calcium channel N type alpha-1B [K04849]
  CACNA1C (128788328): voltage-dependent calcium channel L type alpha-1C [K04850]
  CACNA1D (128794066): voltage-dependent calcium channel L type alpha-1D [K04851]
  CACNA1E (128792008): voltage-dependent calcium channel R type alpha-1E [K04852]
  CACNA1G (128797483): voltage-dependent calcium channel T type alpha-1G [K04854]
  CACNA1H (128796038): voltage-dependent calcium channel T type alpha-1H [K04855]
  CACNA1S (128799487): voltage-dependent calcium channel L type alpha-1S [K04857]
  ITPR1 (128793998): inositol 1,4,5-triphosphate receptor type 1 [K04958]
  ITPR2 (128787803): inositol 1,4,5-triphosphate receptor type 2 [K04959]
  RYR1 (128802233): ryanodine receptor 1 [K04961]
  RYR2 (128785168): ryanodine receptor 2 [K04962]
  RYR3 (128789321): ryanodine receptor 3 [K04963]
  MCOLN1 (128802088): mucolipin 1 [K04992]
  MCOLN2 (128792146): mucolipin 2 [K04993]
  ERBB2 (128800063): receptor tyrosine-protein kinase erbB-2 [K05083; EC 2.7.10.1]
  ERBB3 (128801508): receptor tyrosine-protein kinase erbB-3 [K05084; EC 2.7.10.1]
  ERBB4 (128790579): receptor tyrosine-protein kinase erbB-4 [K05085; EC 2.7.10.1]
  PDGFRB (128795715): platelet-derived growth factor receptor beta [K05089; EC 2.7.10.1]
  FGFR2 (128791335): fibroblast growth factor receptor 2 [K05093; EC 2.7.10.1]
  FGFR3 (128786988): fibroblast growth factor receptor 3 [K05094; EC 2.7.10.1]
  FGFR4 (128795762): fibroblast growth factor receptor 4 [K05095; EC 2.7.10.1]
  FLT1 (128784509): FMS-like tyrosine kinase 1 [K05096; EC 2.7.10.1]
  128794988: FMS-like tyrosine kinase 1 [K05096; EC 2.7.10.1]
  FLT4 (128795606): FMS-like tyrosine kinase 4 [K05097; EC 2.7.10.1]
  KDR (128787386): kinase insert domain protein receptor [K05098; EC 2.7.10.1]
  MET (128787768): proto-oncogene tyrosine-protein kinase Met [K05099; EC 2.7.10.1]
  MST1R (128794310): macrophage-stimulating 1 receptor [K05100; EC 2.7.10.1]
  NTRK3 (128794645): neurotrophic tyrosine kinase, receptor type 3 [K05101; EC 2.7.10.1]
  RET (128791566): proto-oncogene tyrosine-protein kinase Ret [K05126; EC 2.7.10.1]
  GRIN2A (128796149): glutamate receptor ionotropic, NMDA 2A [K05209]
  GRIN2C (128797619): glutamate receptor ionotropic, NMDA 2C [K05211]
  GRIN2D (128802141): glutamate receptor ionotropic, NMDA 2D [K05212]
  GRIN3B (128800606): glutamate receptor ionotropic, NMDA 3B [K05214]
  P2RX3 (128790299): P2X purinoceptor 3 [K05217]
  P2RX4 (128797365): P2X purinoceptor 4 [K05218]
  P2RX5 (128798260): P2X purinoceptor 5 [K05219]
  P2RX6 (128796969): P2X purinoceptor 6 [K05221]
  VEGFA (128785408): vascular endothelial growth factor A [K05448]
  VEGFD (128783925): vascular endothelial growth factor C/D [K05449]
  VEGFC (128787634): vascular endothelial growth factor C/D [K05449]
  PDGFD (128784262): platelet derived growth factor C/D [K05450]
  PDGFC (128786944): platelet derived growth factor C/D [K05450]
  HGF (128788493): hepatocyte growth factor [K05460]
  SLC8A1 (128785184): solute carrier family 8 (sodium/calcium exchanger) [K05849]
  SLC8A3 (128789179): solute carrier family 8 (sodium/calcium exchanger) [K05849]
  SLC8A2 (128802270): solute carrier family 8 (sodium/calcium exchanger) [K05849]
  ATP2B1 (128788084): P-type Ca2+ transporter type 2B [K05850; EC 7.2.2.10]
  ATP2B2 (128793975): P-type Ca2+ transporter type 2B [K05850; EC 7.2.2.10]
  ATP2B4 (128799412): P-type Ca2+ transporter type 2B [K05850; EC 7.2.2.10]
  ATP2B3 (128801982): P-type Ca2+ transporter type 2B [K05850; EC 7.2.2.10]
  PLN (128785857): phospholamban [K05852]
  ATP2A1 (128782777): P-type Ca2+ transporter type 2A [K05853; EC 7.2.2.10]
  ATP2A2 (128797424): P-type Ca2+ transporter type 2A [K05853; EC 7.2.2.10]
  ATP2A3 (128798033): P-type Ca2+ transporter type 2A [K05853; EC 7.2.2.10]
  PLCD1 (128789307): phosphatidylinositol phospholipase C, delta [K05857; EC 3.1.4.11]
  PLCD4 (128791047): phosphatidylinositol phospholipase C, delta [K05857; EC 3.1.4.11]
  PLCD3 (128800096): phosphatidylinositol phospholipase C, delta [K05857; EC 3.1.4.11]
  PLCB4 (128785287): phosphatidylinositol phospholipase C, beta [K05858; EC 3.1.4.11]
  PLCB1 (128785345): phosphatidylinositol phospholipase C, beta [K05858; EC 3.1.4.11]
  PLCB2 (128789014): phosphatidylinositol phospholipase C, beta [K05858; EC 3.1.4.11]
  PLCG2 (128793449): phosphatidylinositol phospholipase C, gamma-2 [K05859; EC 3.1.4.11]
  VDAC1 (128795537): voltage-dependent anion channel protein 1 [K05862]
  SLC25A6 (128783512): solute carrier family 25 (mitochondrial adenine nucleotide translocator), member 4/5/6/31 [K05863]
  SLC25A4 (128786894): solute carrier family 25 (mitochondrial adenine nucleotide translocator), member 4/5/6/31 [K05863]
  SLC25A5 (128795075): solute carrier family 25 (mitochondrial adenine nucleotide translocator), member 4/5/6/31 [K05863]
  CAMK4 (128781693): calcium/calmodulin-dependent protein kinase IV [K05869; EC 2.7.11.17]
  128800645: calcium/calmodulin-dependent protein kinase IV [K05869; EC 2.7.11.17]
  PTK2B (128785364): focal adhesion kinase 2 [K05871; EC 2.7.10.2]
  PPP3R1 (128785477): serine/threonine-protein phosphatase 2B regulatory subunit [K06268]
  PHKA2 (128783544): phosphorylase kinase alpha/beta subunit [K07190]
  PHKB (128793467): phosphorylase kinase alpha/beta subunit [K07190]
  PHKA1 (128795407): phosphorylase kinase alpha/beta subunit [K07190]
  ADCY1 (128793496): adenylate cyclase 1 [K08041; EC 4.6.1.1]
  ADCY2 (128784440): adenylate cyclase 2 [K08042; EC 4.6.1.1]
  ADCY7 (128793578): adenylate cyclase 7 [K08047; EC 4.6.1.1]
  ADCY8 (128796809): adenylate cyclase 8 [K08048; EC 4.6.1.1]
  ADCY9 (128796024): adenylate cyclase 9 [K08049; EC 4.6.1.1]
  CAMK1D (128788144): calcium/calmodulin-dependent protein kinase I [K08794; EC 2.7.11.17]
  CAMK1 (128793926): calcium/calmodulin-dependent protein kinase I [K08794; EC 2.7.11.17]
  CAMK1G (128799480): calcium/calmodulin-dependent protein kinase I [K08794; EC 2.7.11.17]
  NOS1 (128797221): nitric-oxide synthase, brain [K13240; EC 1.14.13.39]
  NOS2 (128798202): nitric-oxide synthase, inducible [K13241; EC 1.14.13.39]
  PDE1A (128790761): calcium/calmodulin-dependent 3',5'-cyclic nucleotide phosphodiesterase [K13755; EC 3.1.4.17]
  PDE1C (128797098): calcium/calmodulin-dependent 3',5'-cyclic nucleotide phosphodiesterase [K13755; EC 3.1.4.17]
  PDE1B (128801554): calcium/calmodulin-dependent 3',5'-cyclic nucleotide phosphodiesterase [K13755; EC 3.1.4.17]
  TPCN2 (128790151): two pore calcium channel protein 2 [K14077]
  VDAC2 (128791282): voltage-dependent anion channel protein 2 [K15040]
  VDAC3 (128800926): voltage-dependent anion channel protein 3 [K15041]
  ORAI1 (128797198): calcium release-activated calcium channel protein 1 [K16056]
  ORAI2 (128797923): calcium release-activated calcium channel protein 2 [K16057]
  STIM1 (128783474): stromal interaction molecule 1 [K16059]
  TPCN1 (128797014): two pore calcium channel protein 1 [K16896]
  NFATC3 (128793481): nuclear factor of activated T-cells, cytoplasmic 3 [K17333]
  STIM2 (128786728): stromal interaction molecule 2 [K18196]
  FGF1 (128795863): fibroblast growth factor 1 [K18496]
  PRKCB (128796205): classical protein kinase C beta type [K19662; EC 2.7.11.13]
  MCU (128791471): calcium uniporter protein, mitochondrial [K20858]
  FGF23 (128788804): fibroblast growth factor 23 [K22428]
  SLN (128784049): sarcolipin [K22642]
  TRDN (128785217): triadin [K23449]
